Mureine biosynthesis in Leadbetterella byssophila DSM 17132

Genome GCF_000166395.1 (Bacteroidota); 9 of 11 orthologous groups present.

- MurA, UDP-N-acetylglucosamine enolpyruvyl transferase (COG0766; EC 2.5.1.7): LBYS_RS08800 (WP_013408525.1, 434 aa)
  phosphoenolpyruvate + UDP-N-acetyl-alpha-D-glucosamine = UDP-N-acetyl-3-O-(1-carboxyvinyl)-alpha-D-glucosamine + phosphate
- MurB, UDP-N-acetylmuramate dehydrogenase (COG0812; 1.3.1.98): LBYS_RS15560 (WP_013409801.1, 341 aa)
  UDP-N-acetyl-alpha-D-muramate + NADP(+) = UDP-N-acetyl-3-O-(1-carboxyvinyl)-alpha-D-glucosamine + NADPH + H(+)
- MurC, UDP-N-acetylmuramate-alanine ligase (COG0773; EC 6.3.2.8): LBYS_RS03095 (WP_013407441.1, 452 aa)
  UDP-N-acetyl-alpha-D-muramate + L-alanine + ATP = UDP-N-acetyl-alpha-D-muramoyl-L-alanine + ADP + phosphate + H(+)
- MurE, UDP-N-acetylmuramyl tripeptide synthase (COG0769; EC 6.3.2.13): LBYS_RS11450 (WP_013409017.1, 485 aa)
  UDP-N-acetyl-alpha-D-muramoyl-L-alanyl-D-glutamate + meso-2,6-diaminopimelate + ATP = UDP-N-acetyl-alpha-D-muramoyl-L-alanyl-gamma-D-glutamyl-meso-2,6-diaminopimelate + ADP + phosphate + H(+)
- MurF, UDP-N-acetylmuramyl pentapeptide synthase (COG0770; EC 6.3.2.10): LBYS_RS07785 (WP_013408320.1, 802 aa), LBYS_RS11475 (WP_013409022.1, 433 aa)
  UDP-N-acetyl-alpha-D-muramoyl-L-alanyl-gamma-D-glutamyl-L-lysine + D-alanyl-D-alanine + ATP = UDP-N-acetyl-alpha-D-muramoyl-L-alanyl-gamma-D-glutamyl-L-lysyl-D-alanyl-D-alanine + ADP + phosphate + H(+)
- Rfe, UDP-N-acetylmuramyl pentapeptide phosphotransferase/UDP-N-acetylglucosamine-1-phosphate transferase (COG0472; EC 2.7.8.13): LBYS_RS06030 (WP_013407984.1, 389 aa), LBYS_RS12330 (WP_013409182.1, 397 aa)
  UDP-N-acetyl-alpha-D-muramoyl-L-alanyl-gamma-D-glutamyl-L-lysyl-D-alanyl-D-alanine + di-trans,octa-cis-undecaprenyl phosphate = Mur2Ac(oyl-L-Ala-gamma-D-Glu-L-Lys-D-Ala-D-Ala)-di-trans,octa-cis-undecaprenyl diphosphate + UMP
- MurG, UDP-N-acetylglucosamine:LPS N-acetylglucosamine transferase (COG0707; EC 2.4.1.227): LBYS_RS10115 (WP_013408778.1, 358 aa)
  Mur2Ac(oyl-L-Ala-gamma-D-Glu-L-Lys-D-Ala-D-Ala)-di-trans,octa-cis-undecaprenyl diphosphate + UDP-N-acetyl-alpha-D-glucosamine = beta-D-GlcNAc-(1->4)-Mur2Ac(oyl-L-Ala-gamma-D-Glu-L-Lys-D-Ala-D-Ala)-di-trans,octa-cis-undecaprenyl diphosphate + UDP + H(+)
- DdlA, D-alanine-D-alanine ligase (COG1181; EC 6.3.2.4): LBYS_RS17670 (WP_013410207.1, 585 aa)
  2 D-alanine + ATP = D-alanyl-D-alanine + ADP + phosphate + H(+)
- Alr, Alanine racemase (COG0787; EC 5.1.1.1): LBYS_RS07785 (WP_013408320.1, 802 aa)
  L-alanine = D-alanine
Not found in this genome: MurD (COG0771), MurI (COG0796)
